Organism: Hansschlegelia zhihuaiae. Proteins placed by automatic annotation (unreviewed entries).

Member: 6-carboxytetrahydropterin synthase (EC 4.1.2.50). Genes: EK403_13510 (A0A4Q0MHR1), EK403_05335 (A0A4Q0MNV6)
  7,8-dihydroneopterin 3'-triphosphate + H2O = 6-carboxy-5,6,7,8-tetrahydropterin + triphosphate + acetaldehyde + 2 H(+) [RHEA:27966]
Member: 7-carboxy-7-deazaguanine synthase (EC 4.3.99.3). Genes: queE (EK403_05330, A0A4Q0MM51)
  6-carboxy-5,6,7,8-tetrahydropterin + H(+) = 7-carboxy-7-carbaguanine + NH4(+) [RHEA:27974]
Member: 7-cyano-7-deazaguanine synthase (EC 6.3.4.20). Genes: queC (EK403_05340, A0A4Q0MM39)
  7-carboxy-7-carbaguanine + NH4(+) + 2 ATP = 7-cyano-7-carbaguanine + 2 AMP + 2 diphosphate + 2 H(+) [RHEA:27982]

Pathway: 7-cyano-7-deazaguanine biosynthesis (purine metabolism) in Hansschlegelia zhihuaiae.
